Organism: Durio zibethinus
Source: MapMan bin assignment (PLAZA 5.0)

Genes assigned to this bin (5):
Duzib084G0309, Duzib147G1325, Duzib187G1047, Duzib205G1147, Duzib264G0848

MapMan bin: Coenzyme metabolism > chlorophyll metabolism > chlorophyll biosynthesis > protochlorophyllide oxidoreductase (POR) activities > light-dependent POR chaperone (CPP1)
Identifier: 7.13.1.4.2
Parent bin: Coenzyme metabolism > chlorophyll metabolism > chlorophyll biosynthesis > protochlorophyllide oxidoreductase (POR) activities
